Tyrosine, Tryptophan, and Phenylalanine Metabolism in Thermosipho africanus TCF52B
Subsystem of EMBL GEMs Thermosipho africanus TCF52B, a genome-scale metabolic model of Thermosipho africanus TCF52B. It holds 5 reactions and 9 genes.
The model file names no subsystems; reactions are grouped by the subsystem or pathway that their identifiers have in BiGG, VMH, KEGG or MetaCyc, so a group may be only a fragment of its pathway.

- Coenzyme A + Indolepyruvate + Ferredoxin (oxidized form 4:2) <=> CO2 + H+ + Ferredoxin (reduced form 4:2) + S-2-(indol-3-yl)acetyl-CoA in the cytosol. Indolepyruvate ferredoxin oxidoreductase, encoded by WP_004103990.1 and WP_012579506.1 and WP_012579507.1 and WP_012579508.1.
- Coenzyme A + Phenylpyruvate + Ferredoxin (oxidized form 4:2) <=> CO2 + H+ + Phenylacetyl-CoA + Ferredoxin (reduced form 4:2) in the cytosol. Indolepyruvate ferredoxin oxidoreductase (phenylpyvurate), encoded by WP_004103990.1 and WP_012579506.1 and WP_012579507.1 and WP_012579508.1.
- 2-Oxoglutarate + L-Phenylalanine <=> L-Glutamate + Phenylpyruvate in the cytosol. Phenylalanine transaminase (EC 2.6.1.9), encoded by WP_012579512.1 or WP_012579784.1 or WP_012580241.1 or WP_041427199.1.
- 2-Oxoglutarate + L-Tyrosine <=> 3-(4-Hydroxyphenyl)pyruvate + L-Glutamate in the cytosol. Tyrosine transaminase (EC 2.6.1.1, 2.6.1.5, 2.6.1.57), encoded by WP_012579512.1 or WP_012579784.1 or WP_012580241.1 or WP_041427199.1.
- Indole + L-Serine => H2O + L-Tryptophan in the cytosol. Tryptophan synthase (indole) (EC 4.2.1.20), encoded by WP_012579932.1.